Coenzyme A biosynthesis in Alkalispirillum mobile

Class: Cofactor biosynthesis. Proteins placed by automatic annotation (unreviewed entries).

Sub-pathway: CoA from (R)-pantothenate
Step 1 of 5: pantothenate kinase (EC 2.7.1.33). Genes: coaX (DFR31_1232, A0A498CG47)
  (R)-pantothenate + ATP = (R)-4'-phosphopantothenate + ADP + H(+) [RHEA:16373]
Step 3 of 5: phosphopantothenoylcysteine decarboxylase (EC 4.1.1.36); phosphopantothenate--cysteine ligase (CTP) (EC 6.3.2.5). Genes: coaBC (DFR31_2605, A0A498BRA5)
  N-[(R)-4-phosphopantothenoyl]-L-cysteine + H(+) = (R)-4'-phosphopantetheine + CO2 [RHEA:16793]
  (R)-4'-phosphopantothenate + L-cysteine + CTP = N-[(R)-4-phosphopantothenoyl]-L-cysteine + CMP + diphosphate + H(+) [RHEA:19397]
Step 4 of 5: pantetheine-phosphate adenylyltransferase (EC 2.7.7.3). Genes: coaD (DFR31_2447, A0A498C2S0)
  (R)-4'-phosphopantetheine + ATP + H(+) = 3'-dephospho-CoA + diphosphate [RHEA:19801]
Step 5 of 5: dephospho-CoA kinase (EC 2.7.1.24). Genes: coaE (DFR31_1681, A0A498C1Z8)
  3'-dephospho-CoA + ATP = ADP + CoA + H(+) [RHEA:18245]
